Protein glycosylation in Campylobacter upsaliensis

Class: Protein modification. Proteins placed by automatic annotation (unreviewed entries).

Other members. Genes: CT510_01190 (A0A7U8B1Y1)
